Fatty acids biosynthesis in Acidaminococcus intestini RyC-MR95

Genome GCF_000230275.1 (Negativicutes); 10 of 15 orthologous groups present.

- FabD, Malonyl CoA-acyl carrier protein transacylase (COG0331; EC 2.3.1.39): ACIN_RS07830 (WP_009015763.1, 315 aa)
  holo-[ACP] + malonyl-CoA = malonyl-[ACP] + CoA
- FabH, 3-oxoacyl-[acyl-carrier-protein] synthase III (COG0332; EC 2.3.1.41;EC 2.3.1.180): ACIN_RS07835 (WP_009015764.1, 336 aa)
  a fatty acyl-[ACP] + malonyl-[ACP] + H(+) = a 3-oxoacyl-[ACP] + holo-[ACP] + CO2; malonyl-[ACP] + acetyl-CoA + H(+) = 3-oxobutanoyl-[ACP] + CO2 + CoA
- FabG, 3-oxoacyl-[acyl-carrier-protein] reductase (COG1028; EC 1.1.1.100): ACIN_RS07825 (WP_009015762.1, 247 aa), ACIN_RS09050 (WP_009014506.1, 235 aa), ACIN_RS11500 (WP_009015309.1, 251 aa)
  a (3R)-hydroxyacyl-[ACP] + NADP(+) = a 3-oxoacyl-[ACP] + NADPH + H(+)
- FabA, 3-hydroxymyristoyl/3-hydroxydecanoyl-[acyl carrier protein] dehydratase (COG0764; EC 4.2.1.59): ACIN_RS08515 (WP_014128804.1, 146 aa)
  a (3R)-hydroxyacyl-[ACP] = a (2E)-enoyl-[ACP] + H2O
- FabB, 3-oxoacyl-[acyl-carrier-protein] synthase (COG0304; EC 2.3.1.41): ACIN_RS07810 (WP_009015759.1, 415 aa)
  a fatty acyl-[ACP] + malonyl-[ACP] + H(+) = a 3-oxoacyl-[ACP] + holo-[ACP] + CO2
- PaaJ, Acetyl-CoA acetyltransferase (COG0183; EC 2.3.1.9): ACIN_RS02115 (WP_009015542.1, 395 aa), ACIN_RS03400 (WP_009016121.1, 393 aa)
  2 acetyl-CoA = acetoacetyl-CoA + CoA
- FadB, 3-hydroxyacyl-CoA dehydrogenase (COG1250; EC 1.1.1.35): ACIN_RS03410 (WP_009016123.1, 285 aa), ACIN_RS06060 (WP_016459511.1, 295 aa)
  a (3S)-3-hydroxyacyl-CoA + NAD(+) = a 3-oxoacyl-CoA + NADH + H(+)
- CaiD, Enoyl-CoA hydratase/carnithine racemase (COG1024; EC 4.2.1.17;EC 4.2.1.149): ACIN_RS03415 (WP_009016124.1, 262 aa)
  (1) a 4-saturated-(3S)-3-hydroxyacyl-CoA = a (3E)-enoyl-CoA + H2O. (2) a (3S)-3-hydroxyacyl-CoA = a (2E)-enoyl-CoA + H2O; (R)-carnitinyl-CoA = crotonobetainyl-CoA + H2O
- CaiA, Acyl-CoA dehydrogenase (COG1960; EC 1.3.99.-): ACIN_RS02265 (WP_009014896.1, 377 aa), ACIN_RS03405 (WP_009016122.1, 384 aa), ACIN_RS12960 (WP_009014884.1, 635 aa)
- AcpP, Acyl carrier protein (COG0236): ACIN_RS07820 (WP_016459446.1, 80 aa)
Not found in this genome: AccA (COG0825), AccB (COG0511), AccC (COG0439), AccD (COG0777), FabI (COG0623)
